Organism: Oryza sativa Kitaake
Source: MapMan bin assignment (PLAZA 5.0)

Genes assigned to this bin (1):
- OsKitaake10g119300

MapMan bin: Protein biosynthesis > ribosome biogenesis > large ribosomal subunit (LSU) > LSU processome > pre-60S ribosomal subunit nuclear export > ATP-dependent export factor (MDN1)
Identifier: 17.1.2.2.2.4
Parent bin: Protein biosynthesis > ribosome biogenesis > large ribosomal subunit (LSU) > LSU processome > pre-60S ribosomal subunit nuclear export
